Tenuifilaceae bacterium CYCD

Carbohydrate-active enzymes of this genome, by CAZy family (locus or protein name [GenBank protein]).
Taxonomy ID: 3026384
Lineage: cellular organisms; Bacteria; Pseudomonadati; FCB group; Bacteroidota/Chlorobiota group; Bacteroidota; Bacteroidia; Bacteroidales; Tenuifilaceae; unclassified Tenuifilaceae
Glycoside Hydrolases (GH) in 33 proteins; GlycosylTransferases (GT) in 48 proteins; Carbohydrate Esterases (CE) in 2 proteins; Carbohydrate-Binding Modules (CBM) in 9 proteins

GH2 (1): CYCD_04860 [BDX37131.1]
GH3 (4): CYCD_29030 [BDX39548.1]; CYCD_30840 [BDX39729.1]; CYCD_25730 [BDX39218.1]; CYCD_22680 [BDX38913.1]
GH13 (4): CYCD_03700 (Susa_1) [BDX37015.1]; CYCD_26070 [BDX39252.1]; CYCD_25600 [BDX39205.1]; CYCD_25610 (Susa_2) [BDX39206.1]
GH16 (3): CYCD_14670 [BDX38112.1]; CYCD_30850 [BDX39730.1]; CYCD_30830 [BDX39728.1]
GH20 (1): CYCD_04810 [BDX37126.1]
GH23 (2): CYCD_05370 [BDX37182.1]; CYCD_02990 [BDX36944.1]
GH23+CBM50 (2): CYCD_14120 [BDX38057.1]; CYCD_06390 [BDX37284.1]
GH25 (1): CYCD_31040 [BDX39749.1]
GH29 (1): CYCD_25720 [BDX39217.1]
GH35 (1): CYCD_22640 [BDX38909.1]
GH57 (1): CYCD_18240 (fragment) [BDX38469.1]
GH65 (1): CYCD_25630 [BDX39208.1]
GH73+CBM50+CBM50 (1): CYCD_18000 [BDX38445.1]
GH92 (2): CYCD_04850 [BDX37130.1]; CYCD_09240 [BDX37569.1]
GH94 (1): CYCD_22630 [BDX38908.1]
GH97 (1): CYCD_01620 [BDX36807.1]
GH133 (1): CYCD_18260 [BDX38471.1]
GH144 (2): CYCD_22670 [BDX38912.1]; CYCD_22690 [BDX38914.1]
GH149 (1): CYCD_30870 [BDX39732.1]
GH171 (1): CYCD_05310 [BDX37176.1]
GT2 (17): CYCD_12870 [BDX37932.1]; CYCD_18040 [BDX38449.1]; CYCD_18190 [BDX38464.1]; CYCD_05390 [BDX37184.1]; CYCD_00490 (YkcC) [BDX36694.1]; CYCD_16520 [BDX38297.1]; CYCD_29460 (fragment) [BDX39591.1]; CYCD_17000 [BDX38345.1]; CYCD_16490 [BDX38294.1]; CYCD_22800 [BDX38925.1]; CYCD_24110 [BDX39056.1]; CYCD_29320 [BDX39577.1]; CYCD_17280 [BDX38373.1]; CYCD_05100 [BDX37155.1]; CYCD_18920 [BDX38537.1]; CYCD_18440 [BDX38489.1]; CYCD_27520 [BDX39397.1]
GT3+GT35 (1): CYCD_18230 [BDX38468.1]
GT4 (13): CYCD_18050 [BDX38450.1]; CYCD_10210 (fragment) [BDX37666.1]; CYCD_18250 [BDX38470.1]; CYCD_24250 [BDX39070.1]; CYCD_10220 [BDX37667.1]; CYCD_29410 (RgpA) [BDX39586.1]; CYCD_29440 [BDX39589.1]; CYCD_18060 [BDX38451.1]; CYCD_06220 [BDX37267.1]; CYCD_10560 [BDX37701.1]; CYCD_04240 (fragment) [BDX37069.1]; CYCD_08460 [BDX37491.1]; CYCD_29330 [BDX39578.1]
GT5 (1): CYCD_07950 (fragment) [BDX37440.1]
GT19 (1): CYCD_23430 [BDX38988.1]
GT28 (1): CYCD_15640 (MurG) [BDX38209.1]
GT30 (1): CYCD_06330 [BDX37278.1]
GT51 (4): CYCD_07870 [BDX37432.1]; CYCD_27970 (MtgA) [BDX39442.1]; CYCD_26520 [BDX39297.1]; CYCD_15490 [BDX38194.1]
GT119 (2): CYCD_18390 [BDX38484.1]; CYCD_15630 (FtsW) [BDX38208.1]
GTnc (6): CYCD_09190 [BDX37564.1]; CYCD_27050 [BDX39350.1]; CYCD_08200 [BDX37465.1]; CYCD_03290 [BDX36974.1]; CYCD_06710 [BDX37316.1]; CYCD_07280 (fragment) [BDX37373.1]
CE4 (1): CYCD_10200 [BDX37665.1]
CE11 (1): CYCD_06360 (FabZ) [BDX37281.1]
CBM48+CBM48+CBM48+CBMnc (1): CYCD_09390 [BDX37584.1]
CBM50 (1): CYCD_23720 [BDX39017.1]
CBM50+CBM50+CBM50 (1): CYCD_00750 [BDX36720.1]
CBM98+CBM48+GH13 (1): CYCD_26350 [BDX39280.1]